Dimethylallyl diphosphate biosynthesis in Edwardsiella tarda FL6-60

Class: Isoprenoid biosynthesis. Proteins placed by automatic annotation (unreviewed entries).

Sub-pathway: dimethylallyl diphosphate from (2E)-4-hydroxy-3-methylbutenyl diphosphate
Step 1 of 1: 4-hydroxy-3-methylbut-2-enyl diphosphate reductase (EC 1.17.7.4). Genes: ispH (ETAF_0533, A0A0H3DRM0)
  dimethylallyl diphosphate + 2 oxidized [2Fe-2S]-[ferredoxin] + H2O = (2E)-4-hydroxy-3-methylbut-2-enyl diphosphate + 2 reduced [2Fe-2S]-[ferredoxin] + 2 H(+) [RHEA:24825]
  isopentenyl diphosphate + 2 oxidized [2Fe-2S]-[ferredoxin] + H2O = (2E)-4-hydroxy-3-methylbut-2-enyl diphosphate + 2 reduced [2Fe-2S]-[ferredoxin] + 2 H(+) [RHEA:24488]

Sub-pathway: dimethylallyl diphosphate from isopentenyl diphosphate
Step 1 of 1: isopentenyl-diphosphate Delta-isomerase (EC 5.3.3.2). Genes: idi (ETAF_3083, A0A0H3DYW9)
  isopentenyl diphosphate = dimethylallyl diphosphate [RHEA:23284]
